Pyridoxal 5'-phosphate salvage in Microbotryum intermedium

Class: Cofactor metabolism. Proteins placed by automatic annotation (unreviewed entries).

Other members. Genes: BQ2448_4707 (A0A238FJ32)
